Fe-Mo cofactor biosynthesis in Elizabethkingia occulta

Class: Cofactor biosynthesis. Proteins placed by automatic annotation (unreviewed entries).

Other members. Genes: BAZ10_00005 (A0A1T3MWL7)
